Organism: Methylophilus rhizosphaerae. Proteins placed by automatic annotation (unreviewed entries).

Sub-pathway: FAD from FMN
Step 1 of 1: FAD synthase (EC 2.7.7.2); riboflavin kinase (EC 2.7.1.26). Genes: SAMN05192566_2487 (A0A1G9EW42)
  FMN + ATP + H(+) = FAD + diphosphate [RHEA:17237]
  riboflavin + ATP = FMN + ADP + H(+) [RHEA:14357]

Pathway: FAD biosynthesis (cofactor biosynthesis) in Methylophilus rhizosphaerae.
